# Vesicle trafficking > post-Golgi trafficking > vesicle tethering > RAB5-RAB7-dependent pathway > RAB5 plant-specific effector (PUF2)

Organism: Populus trichocarpa
Source: MapMan bin assignment (PLAZA 5.0)

Genes assigned to this bin (3):
- LOC7473199 (WEB family protein At1g12150)
- LOC7477074 (uncharacterized LOC7477074)
- LOC7469035 (filament-like plant protein 3)

Identifier: 22.3.4.5.4
Parent bin: Vesicle trafficking > post-Golgi trafficking > vesicle tethering > RAB5-RAB7-dependent pathway
